EMBL GEMs Microbacterium ketosireducens DSM 12510: Fatty Acid Metabolism
Organism: Microbacterium ketosireducens DSM 12510
8 reactions and 5 genes.
The model file names no subsystems; reactions are grouped by the subsystem or pathway that their identifiers have in BiGG, VMH, KEGG or MetaCyc, so a group may be only a fragment of its pathway.

- ATP + 9 CoA + 7 FAD + 8 H2O + 8 NAD+ + Octadecenoate (n-C18:1) => 9 Acetyl-CoA + AMP + 7 FADH2 + 8 H+ + 8 NADH + Diphosphate in the cytosol. FAO10, encoded by WP_045275657.1 and WP_045275835.1 and WP_045276304.1 and WP_084613512.1.
- ATP + 8 CoA + 6 FAD + 7 H2O + Hexadecenoate (n-C16:1) + 7 NAD+ => 8 Acetyl-CoA + AMP + 6 FADH2 + 7 H+ + 7 NADH + Diphosphate in the cytosol. FAO11, encoded by WP_045275657.1 and WP_045275835.1 and WP_045276304.1 and WP_084613512.1.
- ATP + 9 CoA + 8 FAD + 8 H2O + 8 NAD+ + Octadecanoate (n-C18:0) => 9 Acetyl-CoA + AMP + 8 FADH2 + 8 H+ + 8 NADH + Diphosphate in the cytosol. Fatty acid oxidation (octadecanoate), encoded by WP_045275657.1 and WP_045275835.1 and WP_045276304.1 and WP_084613512.1.
- Dodecanoate (n-C12:0) + 3 H+ + Malonyl-CoA + 2 NADPH => CO2 + CoA + H2O + 2 NADP+ + Tetradecanoate (n-C14:0) in the cytosol. Fatty acid synthase  n C140 (EC 2.3.1.85), encoded by WP_045276805.1.
- ATP + 7 CoA + 6 FAD + 6 H2O + 6 NAD+ + Tetradecanoate (n-C14:0) => 7 Acetyl-CoA + AMP + 6 FADH2 + 6 H+ + 6 NADH + Diphosphate in the cytosol. Fatty acid oxidation (tetradecanoate), encoded by WP_045275657.1 and WP_045275835.1 and WP_045276304.1 and WP_084613512.1.
- 3 H+ + Malonyl-CoA + 2 NADPH + Octadecanoate (n-C18:0) => CO2 + CoA + H2O + 2 NADP+ + Arachidic acid in the cytosol. FAS200, no gene assigned.
- H2O + Phosphatidylethanolamine (dihexadecanoyl, n-C16:0) => 2-Acyl-sn-glycero-3-phosphoethanolamine (n-C16:0) + H+ + Hexadecanoate (n-C16:0) in the cytosol. PLIPA1E160 (EC 3.1.1.32), no gene assigned.
- ATP + 8 CoA + 7 FAD + 7 H2O + Hexadecanoate (n-C16:0) + 7 NAD+ => 8 Acetyl-CoA + AMP + 7 FADH2 + 7 H+ + 7 NADH + Diphosphate in the cytosol. Fatty acid oxidation (n-C16:0), encoded by WP_045275657.1 and WP_045275835.1 and WP_045276304.1 and WP_084613512.1.

Genes: WP_045275657.1, WP_045275835.1, WP_045276304.1, WP_084613512.1, WP_045276805.1